Secondary metabolism > betaines > glycinebetaine biosynthesis
Arabidopsis thaliana, MapMan bin assignment (PLAZA 5.0)

Identifier: 9.3.1
Parent bin: Secondary metabolism > betaines
Child terms with annotated genes: Secondary metabolism > betaines > glycinebetaine biosynthesis > choline monooxygenase (1); Secondary metabolism > betaines > glycinebetaine biosynthesis > betaine-aldehyde dehydrogenase (2)

Secondary metabolism > betaines > glycinebetaine biosynthesis > choline monooxygenase (1):
- AT4G29890 (choline monooxygenase, putative (CMO-like))

Secondary metabolism > betaines > glycinebetaine biosynthesis > betaine-aldehyde dehydrogenase (2):
ALDH10A8, ALDH10A9
